Nicotinate and nicotinamide metabolism in Aster yellows witches'-broom phytoplasma AYWB
Subsystem of KBase model GCF_000012225.1, a genome-scale metabolic model of Aster yellows witches'-broom phytoplasma AYWB. It holds 8 reactions and 1 gene.
The model file names no subsystems; reactions are grouped by the subsystem or pathway that their identifiers have in BiGG, VMH, KEGG or MetaCyc, so a group may be only a fragment of its pathway.

- O2 + L-Aspartate -> H2O2 + H+ + Iminoaspartate in the cytosol. L-aspartate:oxygen oxidoreductase (EC 1.4.3.16), no gene assigned.
- Glycerone-phosphate + Iminoaspartate -> 2 H2O + Phosphate + Quinolinate in the cytosol. glycerone phosphate:iminosuccinate alkyltransferase (cyclizing) (EC 2.5.1.72), no gene assigned.
- H+ + PRPP + Quinolinate -> CO2 + PPi + Nicotinate ribonucleotide in the cytosol. Nicotinate-nucleotide:pyrophosphate phosphoribosyltransferase (carboxylating) (EC 2.4.2.19), no gene assigned.
- AMP + 2 H+ + Nicotinate ribonucleotide -> H2O + Deamido-NAD in the cytosol. Deamino-NAD+ nucleotidohydrolase (EC 3.6.1.22, 3.6.1.9), no gene assigned.
- ATP + NH3 + Deamido-NAD -> NAD + PPi + AMP + 2 H+ in the cytosol. deamido-NAD+:ammonia ligase (AMP-forming) (EC 6.3.1.5, 6.3.5.1), encoded by AYWB_RS02945.
- NAD + Phosphate -> H2O + NADP in the cytosol. NADP+ 2'-phosphohydrolase (EC 3.1.3.-, 3.1.3.2), no gene assigned.
- NH3 + Niacin -> H2O + Nicotinamide in the cytosol. Nicotinamide amidohydrolase (EC 3.5.1.19, 3.5.1.4), no gene assigned.
- H+ + Nicotinamide + ADPribose -> H2O + NAD in the cytosol. NAD+ glycohydrolase (EC 3.2.2.5, 3.2.2.6), no gene assigned.